MapMan bin: Protein translocation > endoplasmic reticulum > GET post-translational insertion system > component GET3
Species: Digitaria exilis
Database: MapMan bin assignment (PLAZA 5.0)
Identifier: 23.3.2.1
Parent bin: Protein translocation > endoplasmic reticulum > GET post-translational insertion system

Genes assigned to this bin (2):
- Dexi2A01G0023660
- Dexi2B01G0022340
